Pathway: Cysteine and methionine metabolism - Yersinia hibernica CFS1934
KEGG pathway yhi00270
Organism: Yersinia hibernica CFS1934 (Prokaryotes > Bacteria > Enterobacteria > Yersinia)
Projected from a reference pathway through KEGG orthologs, so not all of it need apply to this organism.
Class: Metabolism > Amino acid metabolism

Cysteine and methionine are sulfur-containing amino acids. Cysteine is synthesized from serine through different pathways in different organism groups. In bacteria and plants, cysteine is converted from serine (via acetylserine) by transfer of hydrogen sulfide. In animals, methionine-derived homocysteine is used as sulfur source and its condensation product with serine (cystathionine) is converted to cysteine. Cysteine is metabolized to pyruvate in multiple routes. Methionine is an essential amino acid, which animals cannot synthesize. In bacteria and plants, methionine is synthesized from aspartate. S-Adenosylmethionine (SAM), synthesized from methionine and ATP, is a methyl group donor in many important transfer reactions including DNA methylation for regulation of gene expression. SAM may also be used to regenerate methionine in the methionine salvage pathway.

## Methionine salvage pathway (module M00034, complete in this genome)
(1) L-Methionine => S-Adenosyl-L-methionine. Orthophosphate + Diphosphate + S-Adenosyl-L-methionine <=> ATP + L-Methionine + H2O (R00177, EC 2.5.1.6). Catalysed by S-adenosylmethionine synthetase: metK (D5F51_17800).
(2) S-Adenosyl-L-methionine => S-Adenosylmethioninamine. S-Adenosyl-L-methionine + H+ <=> S-Adenosylmethioninamine + CO2 (R00178, EC 4.1.1.50). Catalysed by S-adenosylmethionine decarboxylase: D5F51_04405.
(3) S-Adenosylmethioninamine => 5'-Methylthioadenosine. S-Adenosylmethioninamine + Putrescine <=> 5'-Methylthioadenosine + Spermidine (R01920, EC 2.5.1.16). Catalysed by spermidine synthase: D5F51_04410.
(4) 5'-Methylthioadenosine => 5-Methylthio-D-ribose. 5'-Methylthioadenosine + H2O <=> Adenine + 5-Methylthio-D-ribose (R01401, EC 3.2.2.9). Catalysed by adenosylhomocysteine nucleosidase: mtnN (D5F51_04555).
(5) 5-Methylthio-D-ribose => S-Methyl-5-thio-D-ribose 1-phosphate. ATP + 5-Methylthio-D-ribose <=> ADP + S-Methyl-5-thio-D-ribose 1-phosphate (R04143, EC 2.7.1.100). Catalysed by 5-methylthioribose kinase: D5F51_14295.
  Alternative to steps 4-5: 5'-Methylthioadenosine => S-Methyl-5-thio-D-ribose 1-phosphate. 5'-Methylthioadenosine + Orthophosphate <=> Adenine + S-Methyl-5-thio-D-ribose 1-phosphate (R01402, EC 2.4.2.28). Catalysed by purine-nucleoside/S-methyl-5'-thioadenosine phosphorylase / adenosine deaminase: pgeF (D5F51_14560).
(6) S-Methyl-5-thio-D-ribose 1-phosphate <=> S-Methyl-5-thio-D-ribulose 1-phosphate (R04420, EC 5.3.1.23). Catalysed by methylthioribose-1-phosphate isomerase: mtnA (D5F51_14300).
(7) S-Methyl-5-thio-D-ribulose 1-phosphate => 2,3-Diketo-5-methylthiopentyl-1-phosphate. S-Methyl-5-thio-D-ribulose 1-phosphate <=> 2,3-Diketo-5-methylthiopentyl-1-phosphate + H2O (R07392, EC 4.2.1.109). Catalysed by methylthioribulose-1-phosphate dehydratase: D5F51_14315.
(8) 2,3-Diketo-5-methylthiopentyl-1-phosphate => 2-Hydroxy-3-keto-5-methylthiopentenyl-1-phosphate. Reaction R07393. No gene is listed for this step.
(9) 2-Hydroxy-3-keto-5-methylthiopentenyl-1-phosphate => 1,2-Dihydroxy-5-(methylthio)pent-1-en-3-one. Reaction R07394. No gene is listed for this step.
  Alternative to steps 8-9: 2,3-Diketo-5-methylthiopentyl-1-phosphate => 1,2-Dihydroxy-5-(methylthio)pent-1-en-3-one. 2,3-Diketo-5-methylthiopentyl-1-phosphate + H2O <=> 1,2-Dihydroxy-5-(methylthio)pent-1-en-3-one + Orthophosphate (R07395, EC 3.1.3.77). Catalysed by enolase-phosphatase E1: mtnC (D5F51_14310).
(10) 1,2-Dihydroxy-5-(methylthio)pent-1-en-3-one => 4-Methylthio-2-oxobutanoic acid. 1,2-Dihydroxy-5-(methylthio)pent-1-en-3-one + Oxygen <=> 4-Methylthio-2-oxobutanoic acid + Formate (R07364, EC 1.13.11.54). Catalysed by 1,2-dihydroxy-3-keto-5-methylthiopentene dioxygenase: D5F51_14305.
(11) 4-Methylthio-2-oxobutanoic acid => L-Methionine. 4-Methylthio-2-oxobutanoic acid + L-Glutamate <=> L-Methionine + 2-Oxoglutarate (R07396, EC 2.6.1.57). Catalysed by aromatic-amino-acid transaminase: D5F51_20350.

## Methionine biosynthesis, aspartate => homoserine => methionine (module M00017, complete in this genome)
(1) L-Aspartate => 4-Phospho-L-aspartate. ATP + L-Aspartate <=> ADP + 4-Phospho-L-aspartate (R00480, EC 2.7.2.4). Catalysed by aspartate kinase: lysC (D5F51_20480); bifunctional aspartokinase / homoserine dehydrogenase 1: D5F51_03590; bifunctional aspartokinase / homoserine dehydrogenase 2: D5F51_00585.
(2) 4-Phospho-L-aspartate => L-Aspartate 4-semialdehyde. L-Aspartate 4-semialdehyde + Orthophosphate + NADP+ <=> 4-Phospho-L-aspartate + NADPH + H+ (R02291, EC 1.2.1.11). Catalysed by aspartate-semialdehyde dehydrogenase: asd (D5F51_21230).
(3) L-Aspartate 4-semialdehyde <=> L-Homoserine. L-Homoserine + NAD+ <=> L-Aspartate 4-semialdehyde + NADH + H+ (R01773, EC 1.1.1.3). Catalysed by bifunctional aspartokinase / homoserine dehydrogenase 1: D5F51_03590; bifunctional aspartokinase / homoserine dehydrogenase 2: D5F51_00585. Alternatively: L-Homoserine + NADP+ <=> L-Aspartate 4-semialdehyde + NADPH + H+ (R01775, EC 1.1.1.3). Catalysed by bifunctional aspartokinase / homoserine dehydrogenase 1: D5F51_03590; bifunctional aspartokinase / homoserine dehydrogenase 2: D5F51_00585.
(4) L-Homoserine <=> O-Succinyl-L-homoserine. Succinyl-CoA + L-Homoserine <=> CoA + O-Succinyl-L-homoserine (R01777, EC 2.3.1.46). Catalysed by homoserine O-succinyltransferase/O-acetyltransferase: D5F51_20520.
(5) O-Succinyl-L-homoserine => L-Cystathionine. O-Succinyl-L-homoserine + L-Cysteine <=> L-Cystathionine + Succinate (R03260, EC 2.5.1.48). Catalysed by cystathionine gamma-synthase: D5F51_00580.
(6) From the product of step 3: L-Homoserine => O-Phospho-L-homoserine. ATP + L-Homoserine <=> ADP + O-Phospho-L-homoserine (R01771, EC 2.7.1.39). Catalysed by homoserine kinase: D5F51_03595.
(7) O-Phospho-L-homoserine => L-Cystathionine. Reaction R13363. No gene is listed for this step.
(8) L-Cystathionine => L-Homocysteine. L-Cystathionine + H2O <=> L-Homocysteine + Ammonia + Pyruvate (R01286, EC 4.4.1.13). Catalysed by cysteine-S-conjugate beta-lyase: D5F51_19340; cysteine-S-conjugate beta-lyase: D5F51_08855.
(9) L-Homocysteine => L-Methionine. 5-Methyltetrahydrofolate + L-Homocysteine <=> Tetrahydrofolate + L-Methionine (R00946, EC 2.1.1.13). Catalysed by 5-methyltetrahydrofolate--homocysteine methyltransferase: D5F51_20495. Alternatively: 5-Methyltetrahydropteroyltri-L-glutamate + L-Homocysteine <=> Tetrahydropteroyltri-L-glutamate + L-Methionine (R04405, EC 2.1.1.14). Catalysed by 5-methyltetrahydropteroyltriglutamate--homocysteine methyltransferase: D5F51_01330.

## Cysteine biosynthesis, serine => cysteine (module M00021, complete in this genome)
(1) L-Serine <=> O-Acetyl-L-serine. L-Serine + Acetyl-CoA <=> O-Acetyl-L-serine + CoA (R00586, EC 2.3.1.30). Catalysed by serine O-acetyltransferase: D5F51_00420.
(2) O-Acetyl-L-serine + Hydrogen sulfide => L-Cysteine. O-Acetyl-L-serine + Hydrogen sulfide <=> L-Cysteine + Acetate (R00897, EC 2.5.1.47). Catalysed by cysteine synthase: D5F51_13750, cysK (D5F51_15580).

## Cysteine biosynthesis, homocysteine + serine => cysteine (module M00338, complete in this genome)
(1) L-Serine + L-Homocysteine => L-Cystathionine. L-Serine + L-Homocysteine <=> L-Cystathionine + H2O (R01290, EC 4.2.1.22). Catalysed by cystathionine beta-synthase: D5F51_05740.
(2) L-Cystathionine <=> L-Cysteine. L-Cystathionine + H2O <=> L-Cysteine + Ammonia + 2-Oxobutanoate (R01001, EC 4.4.1.1). Catalysed by cystathionine gamma-lyase: D5F51_05735.

## Cysteine biosynthesis, methionine => cysteine (module M00609, partly present)
(1) L-Methionine => S-Adenosyl-L-methionine. Reaction R00177 (metK), as in step 1 of module M00034.
(2) S-Adenosyl-L-methionine => S-Adenosyl-L-homocysteine. Reaction R10404. No gene is listed for this step.
(3) S-Adenosyl-L-homocysteine => S-Ribosyl-L-homocysteine. S-Adenosyl-L-homocysteine + H2O <=> S-Ribosyl-L-homocysteine + Adenine (R00194, EC 3.2.2.9). Catalysed by adenosylhomocysteine nucleosidase: mtnN.
(4) S-Ribosyl-L-homocysteine => L-Homocysteine. S-Ribosyl-L-homocysteine <=> (S)-4,5-Dihydroxypentane-2,3-dione + L-Homocysteine (R01291, EC 4.4.1.21). Catalysed by S-ribosylhomocysteine lyase: D5F51_14650.
(5) L-Homocysteine => L-Cystathionine. Reaction R10305. No gene is listed for this step.
(6) L-Cystathionine <=> L-Cysteine. Reaction R01001 (D5F51_05735), as in step 2 of module M00338.

## Further reactions
  S-Adenosyl-L-methionine => S-Adenosyl-L-homocysteine. S-Adenosyl-L-methionine + DNA cytosine <=> S-Adenosyl-L-homocysteine + 5-Methylcytosine in DNA (R04858, EC 2.1.1.37). Catalysed by DNA (cytosine-5)-methyltransferase 1: D5F51_07125, D5F51_16530, D5F51_02810, D5F51_03355.
  Methanethiol => L-Methionine. O-Acetyl-L-homoserine + Methanethiol <=> L-Methionine + Acetate (R00651, EC 2.5.1.49). Catalysed by O-acetylhomoserine (thiol)-lyase: D5F51_06730.
  S-Adenosyl-L-methionine => N-Acyl-L-homoserine lactone + 5'-Methylthioadenosine. Acyl-[acyl-carrier protein] + S-Adenosyl-L-methionine <=> Acyl-carrier protein + 5'-Methylthioadenosine + N-Acyl-L-homoserine lactone (R08940, EC 2.3.1.184). Catalysed by acyl homoserine lactone synthase: D5F51_06330.
  1,2-Dihydroxy-5-(methylthio)pent-1-en-3-one => 3-(Methylthio)propanoate. 1,2-Dihydroxy-5-(methylthio)pent-1-en-3-one + Oxygen <=> 3-(Methylthio)propanoate + Formate + CO (R07363, EC 1.13.11.53). Catalysed by 1,2-dihydroxy-3-keto-5-methylthiopentene dioxygenase: D5F51_14305.
  L-Homoserine => O-Acetyl-L-homoserine. Acetyl-CoA + L-Homoserine <=> CoA + O-Acetyl-L-homoserine (R01776, EC 2.3.1.31). Catalysed by homoserine O-succinyltransferase/O-acetyltransferase: D5F51_20520.
  O-Acetyl-L-homoserine => L-Homocysteine. O-Acetyl-L-homoserine + Hydrogen sulfide <=> L-Homocysteine + Acetate (R01287, EC 2.5.1.49). Catalysed by O-acetylhomoserine (thiol)-lyase: D5F51_06730.
  O-Acetyl-L-homoserine => L-Homocysteine. O-Acetyl-L-homoserine + Thiosulfate + Thioredoxin + H+ <=> L-Homocysteine + Sulfite + Thioredoxin disulfide + Acetate (R02026). Catalysed by cystathionine gamma-synthase: D5F51_00580; O-acetylhomoserine (thiol)-lyase: D5F51_06730.
  O-Acetyl-L-homoserine => L-Cystathionine. O-Acetyl-L-homoserine + L-Cysteine <=> L-Cystathionine + Acetate (R03217, EC 2.5.1.48). Catalysed by cystathionine gamma-synthase: D5F51_00580.
  O-Succinyl-L-homoserine => 2-Oxobutanoate. O-Succinyl-L-homoserine + H2O <=> 2-Oxobutanoate + Succinate + Ammonia (R00999, EC 2.5.1.48). Catalysed by cystathionine gamma-synthase: D5F51_00580.
  2-Oxobutanoate <=> (S)-2-Aminobutanoate. (S)-2-Aminobutanoate + 2-Oxoglutarate <=> 2-Oxobutanoate + L-Glutamate (R10991, EC 2.6.1.42). Catalysed by branched-chain amino acid aminotransferase: D5F51_00800.
  (S)-2-Aminobutanoate => gamma-L-Glutamyl-L-2-aminobutyrate. ATP + L-Glutamate + (S)-2-Aminobutanoate <=> ADP + Orthophosphate + gamma-L-Glutamyl-L-2-aminobutyrate (R10993, EC 6.3.2.2). Catalysed by glutamate---cysteine ligase: gshA (D5F51_14655).
  gamma-L-Glutamyl-L-2-aminobutyrate => Ophthalmate. ATP + gamma-L-Glutamyl-L-2-aminobutyrate + Glycine <=> ADP + Orthophosphate + Ophthalmate (R10994, EC 6.3.2.3). Catalysed by glutathione synthase: D5F51_17835.
  O-Succinyl-L-homoserine => L-Homocysteine. O-Succinyl-L-homoserine + Hydrogen sulfide <=> L-Homocysteine + Succinate (R01288, EC 2.5.1.48). Catalysed by cystathionine gamma-synthase: D5F51_00580.
  L-Cysteine <=> Pyruvate. L-Cysteine + H2O <=> Hydrogen sulfide + Pyruvate + Ammonia (R00782, EC 4.4.1.1, 4.4.1.13). Catalysed by cystathionine gamma-lyase: D5F51_05735; cysteine-S-conjugate beta-lyase: D5F51_19340; cysteine-S-conjugate beta-lyase: D5F51_08855.
  3-Sulfino-L-alanine => 3-Sulfinylpyruvate. 3-Sulfino-L-alanine + 2-Oxoglutarate <=> 3-Sulfinylpyruvate + L-Glutamate (R02619, EC 2.6.1.1). Catalysed by aspartate aminotransferase: D5F51_06145.
  Mercaptopyruvate => Pyruvate. Mercaptopyruvate + Thioredoxin <=> Hydrogen sulfide + Pyruvate + Thioredoxin disulfide (R03105, EC 2.8.1.2). Catalysed by thiosulfate/3-mercaptopyruvate sulfurtransferase: D5F51_15700, D5F51_12275.
  L-Cysteine <=> Mercaptopyruvate. L-Cysteine + 2-Oxoglutarate <=> Mercaptopyruvate + Glutamate (R00896, EC 2.6.1.1). Catalysed by aspartate aminotransferase: D5F51_06145.
  L-Cysteate <=> 3-Sulfopyruvate. L-Cysteate + 2-Oxoglutarate <=> 3-Sulfopyruvate + L-Glutamate (R02433, EC 2.6.1.1). Catalysed by aspartate aminotransferase: D5F51_06145.
  L-Cysteine <=> D-Cysteine (R00903, EC 5.1.1.10). Catalysed by amino-acid racemase: D5F51_04955.
  D-Cysteine => Pyruvate. D-Cysteine + H2O <=> Hydrogen sulfide + Ammonia + Pyruvate (R01874, EC 4.4.1.15). Catalysed by D-cysteine desulfhydrase: D5F51_10655.
  L-Cystine => Thiocysteine. L-Cystine + H2O <=> Pyruvate + Ammonia + Thiocysteine (R02408, EC 4.4.1.1, 4.4.1.13). Catalysed by cystathionine gamma-lyase: D5F51_05735; cysteine-S-conjugate beta-lyase: D5F51_19340; cysteine-S-conjugate beta-lyase: D5F51_08855.
  L-Serine => Dehydroalanine. L-Serine <=> Dehydroalanine + H2O (R00590, EC 4.3.1.17). Catalysed by L-serine dehydratase: D5F51_05750, D5F51_06960.
  O-Phospho-L-serine <=> 3-Phosphonooxypyruvate. O-Phospho-L-serine + 2-Oxoglutarate <=> 3-Phosphonooxypyruvate + L-Glutamate (R04173, EC 2.6.1.52). Catalysed by phosphoserine aminotransferase: serC (D5F51_06030).
  3-Phosphonooxypyruvate <=> 3-Phospho-D-glycerate. 3-Phospho-D-glycerate + NAD+ <=> 3-Phosphonooxypyruvate + NADH + H+ (R01513, EC 1.1.1.95). Catalysed by D-3-phosphoglycerate dehydrogenase / 2-oxoglutarate reductase: D5F51_17725.
  O-Phospho-L-serine => L-Cysteine. O-Phospho-L-serine + Hydrogen sulfide <=> L-Cysteine + Orthophosphate (R07274, EC 2.5.1.47). Catalysed by cysteine synthase: D5F51_13750, cysK.
  O-Acetyl-L-serine => S-Sulfo-L-cysteine. O-Acetyl-L-serine + Thiosulfate <=> S-Sulfo-L-cysteine + Acetate (R03132, EC 2.5.1.144). Catalysed by S-sulfo-L-cysteine synthase (O-acetyl-L-serine-dependent): cysM (D5F51_15620).
  L-Methionine S-oxide => L-Methionine. L-Methionine + Thioredoxin disulfide + H2O <=> L-Methionine S-oxide + Thioredoxin (R02025, EC 1.8.4.14). Catalysed by L-methionine (R)-S-oxide reductase: D5F51_07600.
  (2R)-3-Sulfolactate <=> 3-Sulfopyruvate. (2R)-3-Sulfolactate + NAD+ <=> 3-Sulfopyruvate + NADH + H+ (R07136, EC 1.1.1.37). Catalysed by malate dehydrogenase: D5F51_02345.

## Modules complete in this genome
  Cysteine biosynthesis, serine => cysteine (M00021)
  Methionine salvage pathway (M00034)
  Cysteine biosynthesis, homocysteine + serine => cysteine (M00338)
  Methionine biosynthesis, aspartate => homoserine => methionine (M00017)
